Organism: Secale cereale
Source: MapMan bin assignment (PLAZA 5.0)

Regulatory factor (3):
GWHGASIY006648, GWHGASIY026163, GWHGASIY008754

Regulatory factor (1):
GWHGASIY016280

E3 ubiquitin protein ligase (2):
GWHGASIY008288, GWHGASIY019781

MapMan bin: Cell cycle organisation > germline development > embryogenesis
Identifier: 13.7.4
Parent bin: Cell cycle organisation > germline development
Child terms with annotated genes: Cell cycle organisation > germline development > embryogenesis > regulatory factor (GEX1) (3); Cell cycle organisation > germline development > embryogenesis > regulatory factor (GCD1) (1); Cell cycle organisation > germline development > embryogenesis > E3 ubiquitin protein ligase (RHF) (2)
